MapMan bin: Lipid metabolism > lipid degradation > fatty acid degradation > glyoxylate cycle > isocitrate lyase
Species: Saccharum spontaneum
Database: MapMan bin assignment (PLAZA 5.0)
Identifier: 5.7.3.6.3
Parent bin: Lipid metabolism > lipid degradation > fatty acid degradation > glyoxylate cycle

Genes assigned to this bin (3):
- Sspon.02G0006430-3D
- Sspon.02G0006430-1A
- Sspon.02G0006430-2B
